CDP-diacylglycerol biosynthesis in Candidatus Thiodictyon syntrophicum

Class: Phospholipid metabolism. Proteins placed by automatic annotation (unreviewed entries).

Sub-pathway: CDP-diacylglycerol from sn-glycerol 3-phosphate
Step 3 of 3: phosphatidate cytidylyltransferase (EC 2.7.7.41). Genes: THSYN_21865 (A0A2K8UCK5)
  a 1,2-diacyl-sn-glycero-3-phosphate + CTP + H(+) = a CDP-1,2-diacyl-sn-glycerol + diphosphate [RHEA:16229]
